Transport, Inner Membrane in Staphylococcus gallinarum DSM 20610
Subsystem of EMBL GEMs Staphylococcus gallinarum DSM 20610, a genome-scale metabolic model of Staphylococcus gallinarum DSM 20610. It holds 62 reactions and 28 genes.
The model file names no subsystems; reactions are grouped by the subsystem or pathway that their identifiers have in BiGG, VMH, KEGG or MetaCyc, so a group may be only a fragment of its pathway.

1. 2-Acyl-sn-glycero-3-phosphoethanolamine (n-C12:0) transporter via facilitated diffusion (periplasm)
   2-Acyl-sn-glycero-3-phosphoethanolamine (n-C12:0) [periplasm] => 2-Acyl-sn-glycero-3-phosphoethanolamine (n-C12:0) [cytosol]

2. 2-Acyl-sn-glycero-3-phosphoethanolamine (n-C14:0) transporter via facilitated diffusion (periplasm)
   2-Acyl-sn-glycero-3-phosphoethanolamine (n-C14:0) [periplasm] => 2-Acyl-sn-glycero-3-phosphoethanolamine (n-C14:0) [cytosol]

3. 2-Acyl-sn-glycero-3-phosphoethanolamine (n-C14:1) transporter via facilitated diffusion (periplasm)
   2-Acyl-sn-glycero-3-phosphoethanolamine (n-C14:1) [periplasm] => 2-Acyl-sn-glycero-3-phosphoethanolamine (n-C14:1) [cytosol]

4. 2-Acyl-sn-glycero-3-phosphoethanolamine (n-C16:0) transporter via facilitated diffusion (periplasm)
   2-Acyl-sn-glycero-3-phosphoethanolamine (n-C16:0) [periplasm] => 2-Acyl-sn-glycero-3-phosphoethanolamine (n-C16:0) [cytosol]

5. 2-Acyl-sn-glycero-3-phosphoethanolamine (n-C16:1) transporter via facilitated diffusion (periplasm)
   2-Acyl-sn-glycero-3-phosphoethanolamine (n-C16:1) [periplasm] => 2-Acyl-sn-glycero-3-phosphoethanolamine (n-C16:1) [cytosol]

6. 2-Acyl-sn-glycero-3-phosphoethanolamine (n-C18:0) transporter via facilitated diffusion (periplasm)
   2-Acyl-sn-glycero-3-phosphoethanolamine (n-C18:0) [periplasm] => 2-Acyl-sn-glycero-3-phosphoethanolamine (n-C18:0) [cytosol]

7. 2-Acyl-sn-glycero-3-phosphoethanolamine (n-C18:1) transporter via facilitated diffusion (periplasm)
   2-Acyl-sn-glycero-3-phosphoethanolamine (n-C18:1) [periplasm] => 2-Acyl-sn-glycero-3-phosphoethanolamine (n-C18:1) [cytosol]

8. 2DHGLCNkt tpp
   H+ [periplasm] + 2-Dehydro-D-gluconate [periplasm] => H+ [cytosol] + 2-Dehydro-D-gluconate [cytosol]

9. 3,4DHBZ1t LPAREN pp RPAREN
   H+ [periplasm] + 3,4-Dihydroxybenzoate [periplasm] <=> H+ [cytosol] + 3,4-Dihydroxybenzoate [cytosol]

10. 3OXOADPt LPAREN pp RPAREN
   H+ [periplasm] + 3-Oxoadipate [periplasm] <=> H+ [cytosol] + 3-Oxoadipate [cytosol]

11. 4 hydroxyphenylacetate transport in via proton symport periplasm
   H+ [periplasm] + 4-Hydroxyphenylacetate [periplasm] => H+ [cytosol] + 4-Hydroxyphenylacetate [cytosol]
   Genes: JN168_RS02600 [WP_042739269_1]

12. N-acetylmuramate transport via PEP:Pyr PTS (periplasm)
   Phosphoenolpyruvate [cytosol] + N-Acetylmuramate [periplasm] => N-acetylmuramate 6-phosphate [cytosol] + Pyruvate [cytosol]

13. Adenosine transport in via proton symport (periplasm)
   Adenosine [periplasm] + H+ [periplasm] <=> Adenosine [cytosol] + H+ [cytosol]

14. L-alanine transport in via proton symport (periplasm)
   L-Alanine [periplasm] + H+ [periplasm] => L-Alanine [cytosol] + H+ [cytosol]
   Genes: JN168_RS03085 [WP_042739361_1]

15. Allantoin transport in via proton symport (periplasm)
   Allantoin [periplasm] + H+ [periplasm] <=> Allantoin [cytosol] + H+ [cytosol]
   Genes: WP_042737581.1

16. L-aspartate transport in via proton symport (periplasm)
   L-Aspartate [periplasm] + H+ [periplasm] => L-Aspartate [cytosol] + H+ [cytosol]
   Genes: WP_042740014.1

17. Beta-alanine transport in via proton symport (periplasm)
   Beta-Alanine [periplasm] + H+ [periplasm] => Beta-Alanine [cytosol] + H+ [cytosol]
   Genes: JN168_RS03085 [WP_042739361_1]

18. Cellobiose transport via PEPPyr PTS
   Phosphoenolpyruvate [cytosol] + Cellobiose [extracellular space] => Pyruvate [cytosol] + 6pgg c [cytosol]

19. L-Cysteinylglycine (Cys-Gly) transport via ABC system (periplasm)
   ATP [cytosol] + H2O [cytosol] + Cys-Gly [periplasm] => ADP [cytosol] + Cys-Gly [cytosol] + H+ [cytosol] + Phosphate [cytosol]

20. CITt kt
   Citrate [periplasm] + H+ [periplasm] => Citrate [cytosol] + H+ [cytosol]
   Genes: JN168_RS09950 [WP_042739727_1]

21. Coprogen transport via ABC system (periplasm)
   ATP [cytosol] + H2O [cytosol] + Coprogen [periplasm] => ADP [cytosol] + Coprogen [cytosol] + H+ [cytosol] + Phosphate [cytosol]

22. L-carnitine outward transport (H+ antiport)
   L-Carnitine [periplasm] + H+ [periplasm] <=> L-Carnitine [cytosol] + H+ [cytosol]

23. Cytidine transport in via proton symport (periplasm)
   Cytidine [periplasm] + H+ [periplasm] <=> Cytidine [cytosol] + H+ [cytosol]

24. D-alanine transport in via proton symport (periplasm)
   D-Alanine [periplasm] + H+ [periplasm] => D-Alanine [cytosol] + H+ [cytosol]
   Genes: JN168_RS03085 [WP_042739361_1]

25. D-arabinose transport via proton antiport (periplasm)
   H+ [periplasm] + D Arabinose [cytosol] => H+ [cytosol] + D Arabinose [periplasm]
   Genes: JN168_RS12610 [WP_042737586_1] or WP_042737649.1 or WP_042737761.1 or JN168_RS10995 [WP_042738148_1]

26. D-serine transport in via proton symport (periplasm)
   H+ [periplasm] + D-Serine [periplasm] => H+ [cytosol] + D-Serine [cytosol]
   Genes: JN168_RS03085 [WP_042739361_1]

27. Sn-glycerol-3-phosphoglycerol transport via ABC system (periplasm)
   ATP [cytosol] + H2O [cytosol] + Glycerophosphoglycerol [periplasm] => ADP [cytosol] + Glycerophosphoglycerol [cytosol] + H+ [cytosol] + Phosphate [cytosol]

28. D-galactose transport in via proton symport (periplasm)
   D-Galactose [periplasm] + H+ [periplasm] => D-Galactose [cytosol] + H+ [cytosol]
   Genes: JN168_RS11660 [WP_042738018_1]

29. D-gluconate transport via proton symport, reversible (periplasm)
   D-Gluconate [periplasm] + H+ [periplasm] <=> D-Gluconate [cytosol] + H+ [cytosol]
   Genes: WP_042737993.1

30. D-glucose transport in via proton symport (periplasm)
   D-Glucose [periplasm] + H+ [periplasm] => D-Glucose [cytosol] + H+ [cytosol]
   Genes: JN168_RS11660 [WP_042738018_1]

31. L-glutamate transport via proton symport, reversible (periplasm)
   L-Glutamate [periplasm] + H+ [periplasm] <=> L-Glutamate [cytosol] + H+ [cytosol]
   Genes: WP_042740014.1

32. Glycine transport in via proton symport (periplasm)
   Glycine [periplasm] + H+ [periplasm] => Glycine [cytosol] + H+ [cytosol]
   Genes: JN168_RS03085 [WP_042739361_1]

33. Glutathione export via ABC system (cytoplasm to periplasm)
   ATP [cytosol] + Reduced glutathione [cytosol] + H2O [cytosol] => ADP [cytosol] + H+ [cytosol] + Phosphate [cytosol] + Reduced glutathione [periplasm]
   Genes: WP_042738159.1 and WP_042738160.1

34. H2O transport via diffusion (periplasm)
   H2O [periplasm] <=> H2O [cytosol]
   Genes: none (spontaneous)

35. Hexanoate transport via proton symport, reversible (periplasm)
   H+ [periplasm] + Hexanoate (n-C6:0) [periplasm] <=> H+ [cytosol] + Hexanoate (n-C6:0) [cytosol]

36. ICITt kt
   H+ [periplasm] + Isocitrate [periplasm] <=> H+ [cytosol] + Isocitrate [cytosol]
   Genes: JN168_RS09950 [WP_042739727_1]

37. Na+/myo-inositol symporter (periplasm)
   Myo-Inositol [periplasm] + Sodium [periplasm] => Myo-Inositol [cytosol] + Sodium [cytosol]
   Genes: WP_042737737.1

38. KDO(2)-lipid IV A transport via ABC system (periplasm)
   ATP [cytosol] + H2O [cytosol] + KDO(2)-lipid IV(A) [cytosol] => ADP [cytosol] + H+ [cytosol] + Phosphate [cytosol] + KDO(2)-lipid IV(A) [periplasm]
   Genes: JN168_RS04840 [WP_042739158_1] or JN168_RS11740 [WP_082039166_1]

39. L-alanyl-L-glutamate transport in via proton symport (periplasm)
   L-alanine-L-glutamate [periplasm] + H+ [periplasm] => L-alanine-L-glutamate [cytosol] + H+ [cytosol]
   Genes: JN168_RS10730 [WP_042738199_1] or WP_042738200.1

40. L-lysine transport out via proton antiport (cytoplasm to periplasm)
   L-Lysine [cytosol] + H+ [periplasm] => H+ [cytosol] + L-Lysine [periplasm]
   Genes: JN168_RS12730 [WP_042737609_1]

41. S-methylmethionine permease (periplasm)
   H+ [periplasm] + S-Methyl-L-methionine [periplasm] => H+ [cytosol] + S-Methyl-L-methionine [cytosol]
   Genes: WP_042738031.1

42. Phosphatidylethanolamine transport via ABC system (n-C12:0, periplasm)
   ATP [cytosol] + H2O [cytosol] + Phosphatidylethanolamine (didodecanoyl, n-C12:0) [cytosol] => ADP [cytosol] + H+ [cytosol] + Phosphate [cytosol] + Phosphatidylethanolamine (didodecanoyl, n-C12:0) [periplasm]
   Genes: WP_042738123.1 or JN168_RS04840 [WP_042739158_1] or JN168_RS11740 [WP_082039166_1]

43. Phosphatidylethanolamine transport via ABC system (n-C14:0, periplasm)
   ATP [cytosol] + H2O [cytosol] + Phosphatidylethanolamine (ditetradecanoyl, n-C14:0) [cytosol] => ADP [cytosol] + H+ [cytosol] + Phosphate [cytosol] + Phosphatidylethanolamine (ditetradecanoyl, n-C14:0) [periplasm]
   Genes: WP_042738123.1 or JN168_RS04840 [WP_042739158_1] or JN168_RS11740 [WP_082039166_1]

44. Phosphatidylethanolamine transport via ABC system (n-C14:1, periplasm)
   ATP [cytosol] + H2O [cytosol] + Phosphatidylethanolamine (ditetradec-7-enoyl, n-C14:1) [cytosol] => ADP [cytosol] + H+ [cytosol] + Phosphate [cytosol] + Phosphatidylethanolamine (ditetradec-7-enoyl, n-C14:1) [periplasm]
   Genes: WP_042738123.1 or JN168_RS04840 [WP_042739158_1] or JN168_RS11740 [WP_082039166_1]

45. Phosphatidylethanolamine transport via ABC system (n-C16:0, periplasm)
   ATP [cytosol] + H2O [cytosol] + Phosphatidylethanolamine (dihexadecanoyl, n-C16:0) [cytosol] => ADP [cytosol] + H+ [cytosol] + Phosphate [cytosol] + Phosphatidylethanolamine (dihexadecanoyl, n-C16:0) [periplasm]
   Genes: WP_042738123.1 or JN168_RS04840 [WP_042739158_1] or JN168_RS11740 [WP_082039166_1]

46. Phosphatidylethanolamine transport via ABC system (n-C16:1, periplasm)
   ATP [cytosol] + H2O [cytosol] + Phosphatidylethanolamine (dihexadec-9enoyl, n-C16:1) [cytosol] => ADP [cytosol] + H+ [cytosol] + Phosphate [cytosol] + Phosphatidylethanolamine (dihexadec-9enoyl, n-C16:1) [periplasm]
   Genes: WP_042738123.1 or JN168_RS04840 [WP_042739158_1] or JN168_RS11740 [WP_082039166_1]

47. Phosphatidylethanolamine transport via ABC system (n-C18:0, periplasm)
   ATP [cytosol] + H2O [cytosol] + Phosphatidylethanolamine (dioctadecanoyl, n-C18:0) [cytosol] => ADP [cytosol] + H+ [cytosol] + Phosphate [cytosol] + Phosphatidylethanolamine (dioctadecanoyl, n-C18:0) [periplasm]
   Genes: WP_042738123.1 or JN168_RS04840 [WP_042739158_1] or JN168_RS11740 [WP_082039166_1]

48. Phosphatidylethanolamine transport via ABC system (n-C18:1, periplasm)
   ATP [cytosol] + H2O [cytosol] + Phosphatidylethanolamine (dioctadec-11-enoyl, n-C18:1) [cytosol] => ADP [cytosol] + H+ [cytosol] + Phosphate [cytosol] + Phosphatidylethanolamine (dioctadec-11-enoyl, n-C18:1) [periplasm]
   Genes: WP_042738123.1 or JN168_RS04840 [WP_042739158_1] or JN168_RS11740 [WP_082039166_1]

49. Na+/Proline-L symporter (periplasm)
   Sodium [periplasm] + L-Proline [periplasm] => Sodium [cytosol] + L-Proline [cytosol]
   Genes: WP_042738289.1 or JN168_RS02085 [WP_042740310_1]

50. Putrescine transport in via proton symport
   H+ [periplasm] + Putrescine [periplasm] => H+ [cytosol] + Putrescine [cytosol]
   Genes: JN168_RS03700 [WP_042739045_1]

51. Salmochelin S4 transport via ABC system periplasm
   ATP [cytosol] + H2O [cytosol] + Salmochelin-S4 [cytosol] => ADP [cytosol] + H+ [cytosol] + Phosphate [cytosol] + Salmochelin-S4 [periplasm]

52. Salicin transport via PEPPyr  periplasm
   Phosphoenolpyruvate [cytosol] + Salicin [periplasm] => Pyruvate [cytosol] + Salicin 6-phosphate [cytosol]

53. Uridine transport in via proton symport (periplasm)
   H+ [periplasm] + Uridine [periplasm] <=> H+ [cytosol] + Uridine [cytosol]

54. D-xylose transport in via proton symport (periplasm)
   H+ [periplasm] + D-Xylose [periplasm] => H+ [cytosol] + D-Xylose [cytosol]
   Genes: xylE [WP_042740490_1]

55. L-arabinose transport via proton symport (periplasm)
   L-Arabinose [periplasm] + H+ [periplasm] <=> L-Arabinose [cytosol] + H+ [cytosol]

56. L-arabinose transport via proton antiport (periplasm)
   L-Arabinose [cytosol] + H+ [periplasm] => H+ [cytosol] + L-Arabinose [periplasm]
   Genes: JN168_RS12610 [WP_042737586_1] or WP_042737649.1 or JN168_RS10995 [WP_042738148_1]

57. Lactose transport via proton aniport (periplasm)
   Lactose [cytosol] + H+ [periplasm] => H+ [cytosol] + Lactose [periplasm]
   Genes: JN168_RS12610 [WP_042737586_1] or WP_042737649.1 or JN168_RS10995 [WP_042738148_1] or WP_042738262.1

58. Lactose transport via proton symport (periplasm)
   H+ [periplasm] + Lactose [periplasm] <=> H+ [cytosol] + Lactose [cytosol]
   Genes: WP_042739431.1

59. Melibiose transport in via symport (periplasm)
   H+ [periplasm] + Melibiose [periplasm] => H+ [cytosol] + Melibiose [cytosol]
   Genes: melB [WP_042737633_1]

60. Melibiose transport in via antiport (periplasm)
   Melibiose [cytosol] + H+ [periplasm] => H+ [cytosol] + Melibiose [periplasm]
   Genes: JN168_RS12610 [WP_042737586_1] or WP_042737649.1 or JN168_RS10995 [WP_042738148_1]

61. L-threonine efflux transport via proton antiport (periplasm)
   L-Threonine [cytosol] + H+ [periplasm] => H+ [cytosol] + L-Threonine [periplasm]
   Genes: JN168_RS12730 [WP_042737609_1]

62. L-threonine reversible transport via proton symport (periplasm)
   H+ [periplasm] + L-Threonine [periplasm] <=> H+ [cytosol] + L-Threonine [cytosol]

Genes: JN168_RS02600, JN168_RS03085, WP_042737581.1, JN168_RS12610, WP_042737649.1, JN168_RS10995, WP_042740014.1, JN168_RS09950, WP_042737761.1, JN168_RS11660, WP_042737993.1, WP_042738159.1, WP_042738160.1, WP_042737737.1, JN168_RS04840, JN168_RS11740, JN168_RS10730, WP_042738200.1, WP_042738262.1, WP_042739431.1, JN168_RS12730, melB, WP_042738031.1, WP_042738123.1, WP_042738289.1, JN168_RS02085, JN168_RS03700, xylE